AGORA2 Campylobacter coli 14983A: Cell wall biosynthesis
Organism: Campylobacter coli 14983A
21 reactions and 16 genes.

1. glucosamine-1-phosphate N-acetyltransferase, EC 2.3.1.157
   Acetyl-CoA + D-Glucosamine 1-phosphate -> N-Acetyl-D-glucosamine 1-phosphate + CoA + H+  (cytosol)
   Genes: CC14983A_RS05395 and CC14983A_RS05395

2. glutamine synthetase (uaaAgld), EC 6.3.1.2
   ATP + Ammonium + Undecaprenyl-diphospho-N-acetylmuramoyl-(N-acetylglucosamine)-L-alanyl-D-glutamyl-L-lysyl-D-alanyl-D-alanine -> ADP + H+ + phosphate + Undecaprenyl-diphospho-N-acetylmuramoyl-(N-acetylglucosamine)-L-alanyl-D-glutaminyl-L-lysyl-D-alanyl-D-alanine  (cytosol)
   Genes: CC14983A_RS05960

3. Hexadecanoyl(palmitoyl)-glycerol-3-phosphate O-acyltransferase
   Glycerol 3-phosphate + fa6coa,Iso-C16:0 CoA Isohexadecanoyl-CoA <-> 1-hexadecanoyl-sn-glycerol 3-phosphate + CoA  (cytosol)
   Genes: CC14983A_RS07775 and CC14983A_RS07915

4. phosphoglucosamine mutase, EC 5.4.2.10
   D-Glucosamine 1-phosphate <-> D-Glucosamine 6-phosphate  (cytosol)
   Genes: CC14983A_RS01810 or CC14983A_RS07765

5. Stearoyl-glycerol-3-phosphate O-acyltransferase
   Glycerol 3-phosphate + Stearoyl-CoA (n-C18:0CoA) -> 1-octadecanoyl-sn-glycerol 3-phosphate + CoA  (cytosol)
   Genes: CC14983A_RS07775 and CC14983A_RS07915

6. Tetradecanoyl-CoA(myristoyl)-glycerol-3-phosphate O-acyltransferase
   Glycerol 3-phosphate + Tetradecanoyl-CoA (n-C14:0CoA) <-> 1-tetradecanoyl-sn-glycerol 3-phosphate + CoA  (cytosol)
   Genes: CC14983A_RS07775 and CC14983A_RS07915

7. DTDP-4-Dehydrorhamnose 3, 5-Epimerase, EC 5.1.3.13
   dTDP-4-dehydro-6-deoxy-alpha-D-glucose(2-) -> dTDP-4-dehydro-6-deoxy-L-mannose(2-)  (cytosol)
   Genes: CC14983A_RS01690

8. UDP-N-acetylenolpyruvoylglucosamine reductase, EC 1.1.1.158
   H+ + NADPH + UDP-N-acetyl-3-O-(1-carboxyvinyl)-D-glucosamine -> NADP+ + UDP-N-acetylmuramate  (cytosol)
   Genes: CC14983A_RS09180

9. UDP-N-acetylmuramoyl-L-alanine synthetase, EC 6.3.2.8
   L-alanine + ATP + UDP-N-acetylmuramate -> ADP + H+ + phosphate + UDP-N-acetylmuramoyl-L-alanine  (cytosol)
   Genes: CC14983A_RS03650

10. UDP-N-acetylmuramoyl-L-alanyl-D-glutamate synthetase, EC 6.3.2.9
   ATP + D-Glutamate + UDP-N-acetylmuramoyl-L-alanine -> ADP + H+ + phosphate + UDP-N-acetylmuramoyl-L-alanyl-D-glutamate  (cytosol)
   Genes: CC14983A_RS07395

11. UDP-N-acetylmuramoyl-L-alanyl-D-glutamyl-meso-2,6-diaminopimelate synthetase, EC 6.3.2.13
   meso-2,6-Diaminoheptanedioate + ATP + UDP-N-acetylmuramoyl-L-alanyl-D-glutamate -> ADP + H+ + phosphate + UDP-N-acetylmuramoyl-L-alanyl-D-gamma-glutamyl-meso-2,6-diaminopimelate  (cytosol)
   Genes: CC14983A_RS00590

12. UDP-N-acetylmuramoyl-L-alanyl-D-glutamyl-meso-2,6-diaminopimeloyl-D-alanyl-D-alanine synthetase, EC 6.3.2.15
   D-Alanyl-D-alanine + ATP + UDP-N-acetylmuramoyl-L-alanyl-D-gamma-glutamyl-meso-2,6-diaminopimelate -> ADP + H+ + phosphate + UDP-N-acetylmuramoyl-L-alanyl-D-glutamyl-meso-2,6-diaminopimeloyl-D-alanyl-D-alanine  (cytosol)

13. phospho-N-acetylmuramoyl-pentapeptide-transferase (meso-2,6-diaminopimelate), EC 2.7.8.13
   Undecaprenyl phosphate + UDP-N-acetylmuramoyl-L-alanyl-D-glutamyl-meso-2,6-diaminopimeloyl-D-alanyl-D-alanine -> Undecaprenyl-diphospho-N-acetylmuramoyl-L-alanyl-D-glutamyl-meso-2,6-diaminopimeloyl-D-alanyl-D-alanine + UMP  (cytosol)
   Genes: CC14983A_RS07390

14. UDP-N-acetylglucosamine-N-acetylmuramyl-(pentapeptide)pyrophosphoryl-undecaprenol N-acetylglucosamine transferase, EC 2.4.1.227
   UDP-N-acetyl-alpha-D-glucosamine(2-) + Undecaprenyl-diphospho-N-acetylmuramoyl-L-alanyl-D-glutamyl-meso-2,6-diaminopimeloyl-D-alanyl-D-alanine -> H+ + Undecaprenyl-diphospho-N-acetylmuramoyl-(N-acetylglucosamine)-L-ala-D-glu-meso-2,6-diaminopimeloyl-D-ala-D-ala + UDP  (cytosol)
   Genes: CC14983A_RS03730

15. glutamine synthetase (uaagmda), EC 6.3.1.2
   ATP + Ammonium + Undecaprenyl-diphospho-N-acetylmuramoyl-(N-acetylglucosamine)-L-ala-D-glu-meso-2,6-diaminopimeloyl-D-ala-D-ala -> ADP + H+ + phosphate + Undecaprenyl-diphospho-N-acetylmuramoyl-(N-acetylglucosamine)-L-alanyl-D-glutaminyl-meso-2,6-diaminopimeloyl-D-alanyl-D-alanine  (cytosol)
   Genes: CC14983A_RS05960

16. Peptidoglycan subunit synthesis
   Peptidoglycan polymer (n-1 subunits) + H+ + Undecaprenyl-diphospho-N-acetylmuramoyl-(N-acetylglucosamine)-L-ala-D-glu-meso-2,6-diaminopimeloyl-D-ala-D-ala -> Peptidoglycan polymer (n subunits) + CO2 + Undecaprenyl diphosphate  (cytosol)
   Genes: CC14983A_RS06990

17. undecaprenyl-diphosphatase, EC 3.6.1.27
   H2O + Undecaprenyl diphosphate -> H+ + phosphate + Undecaprenyl phosphate  (cytosol)
   Genes: CC14983A_RS08500

18. phospho-N-acetylmuramoyl-pentapeptide-transferase (gamma-glutamate), EC 2.7.8.13
   UDP-N-acetylmuramoyl-L-alanyl-gamma-D-glutamyl-L-lysyl-D-alanyl-D-alanine + Undecaprenyl phosphate -> Undecaprenyl-diphospho-N-acetylmuramoyl-L-alanyl-gamma-D-glutamyl-L-lysyl-D-alanyl-D-alanine + UMP  (cytosol)
   Genes: CC14983A_RS07390

19. UDP-N-acetylglucosamine-N-acetylmuramyl-(pentapeptide)pyrophosphoryl-undecaprenol N-acetylglucosamine transferase, EC 2.4.1.227
   Undecaprenyl-diphospho-N-acetylmuramoyl-L-alanyl-gamma-D-glutamyl-L-lysyl-D-alanyl-D-alanine + UDP-N-acetyl-alpha-D-glucosamine(2-) -> H+ + Undecaprenyl-diphospho-N-acetylmuramoyl-(N-acetylglucosamine)-L-alanyl-gamma-D-glutamyl-L-lysyl-D-alanyl-D-alanine + UDP  (cytosol)
   Genes: CC14983A_RS03730

20. glutamine synthetase (uaaGgla), EC 6.3.1.2
   ATP + Ammonium + Undecaprenyl-diphospho-N-acetylmuramoyl-(N-acetylglucosamine)-L-alanyl-gamma-D-glutamyl-L-lysyl-D-alanyl-D-alanine -> ADP + H+ + phosphate + Undecaprenyl-diphospho-N-acetylmuramoyl-(N-acetylglucosamine)-L-alanyl-D-isoglutaminyl-L-lysyl-D-alanyl-D-alanine  (cytosol)
   Genes: CC14983A_RS05960

21. Undecaprenyl diphosphate synthase, EC 2.5.1.31
   Farnesyl diphosphate + 8 Isopentenyl diphosphate -> 8 Diphosphate + Undecaprenyl diphosphate  (cytosol)
   Genes: CC14983A_RS05380

Genes: CC14983A_RS05395, CC14983A_RS05960, CC14983A_RS07775, CC14983A_RS07915, CC14983A_RS07390, CC14983A_RS06990, CC14983A_RS01810, CC14983A_RS07765, CC14983A_RS01690, CC14983A_RS00590, CC14983A_RS03730, CC14983A_RS07395, CC14983A_RS03650, CC14983A_RS09180, CC14983A_RS08500, CC14983A_RS05380